Pathway: Cysteine and methionine metabolism - Sphingomonas xanthus
KEGG pathway sxa00270
Organism: Sphingomonas xanthus (Prokaryotes > Bacteria > Alphaproteobacteria > Sphingomonas)
The steps and any description are KEGG's general ones. This genome's genes are matched to them by orthology.
Class: Metabolism > Amino acid metabolism

[Methionine degradation (module M00035, partly present)]
1. L-Methionine => S-Adenosyl-L-methionine. Orthophosphate + Diphosphate + S-Adenosyl-L-methionine <=> ATP + L-Methionine + H2O (R00177, EC 2.5.1.6). Catalysed by S-adenosylmethionine synthetase: FMM02_08410.
2. S-Adenosyl-L-methionine => S-Adenosyl-L-homocysteine. S-Adenosyl-L-methionine + DNA cytosine <=> S-Adenosyl-L-homocysteine + 5-Methylcytosine in DNA (R04858, EC 2.1.1.37). Catalysed by DNA (cytosine-5)-methyltransferase 1: FMM02_08640.
3. S-Adenosyl-L-homocysteine => L-Homocysteine. S-Adenosyl-L-homocysteine + H2O <=> Adenosine + L-Homocysteine (R00192, EC 3.13.2.1). Catalysed by adenosylhomocysteinase: FMM02_01460.
4. L-Serine + L-Homocysteine => L-Cystathionine. Reaction R01290. No gene is listed for this step.

[Further reactions]
  5'-Methylthioadenosine => S-Methyl-5-thio-D-ribose 1-phosphate. 5'-Methylthioadenosine + Orthophosphate <=> Adenine + S-Methyl-5-thio-D-ribose 1-phosphate (R01402, EC 2.4.2.28). Catalysed by purine-nucleoside/S-methyl-5'-thioadenosine phosphorylase / adenosine deaminase: pgeF (FMM02_07250).
  4-Methylthio-2-oxobutanoic acid => L-Methionine. 4-Methylthio-2-oxobutanoic acid + L-Glutamate <=> L-Methionine + 2-Oxoglutarate (R07396, EC 2.6.1.57). Catalysed by aromatic-amino-acid transaminase: FMM02_02415.
  L-Aspartate => 4-Phospho-L-aspartate. ATP + L-Aspartate <=> ADP + 4-Phospho-L-aspartate (R00480, EC 2.7.2.4). Catalysed by aspartate kinase: FMM02_04235.
  4-Phospho-L-aspartate => L-Aspartate 4-semialdehyde. L-Aspartate 4-semialdehyde + Orthophosphate + NADP+ <=> 4-Phospho-L-aspartate + NADPH + H+ (R02291, EC 1.2.1.11). Catalysed by aspartate-semialdehyde dehydrogenase: FMM02_01500.
  L-Cystathionine => L-Homocysteine. L-Cystathionine + H2O <=> L-Homocysteine + Ammonia + Pyruvate (R01286, EC 4.4.1.13). Catalysed by cysteine-S-conjugate beta-lyase: FMM02_00155.
  L-Homocysteine => L-Methionine. 5-Methyltetrahydrofolate + L-Homocysteine <=> Tetrahydrofolate + L-Methionine (R00946, EC 2.1.1.13). Catalysed by 5-methyltetrahydrofolate--homocysteine methyltransferase: metH (FMM02_03540), FMM02_03545.
  L-Serine <=> O-Acetyl-L-serine. L-Serine + Acetyl-CoA <=> O-Acetyl-L-serine + CoA (R00586, EC 2.3.1.30). Catalysed by serine O-acetyltransferase: FMM02_09150.
  L-Methionine => Methanethiol. L-Methionine + H2O <=> Methanethiol + Ammonia + 2-Oxobutanoate (R00654, EC 4.4.1.11). Catalysed by methionine-gamma-lyase: FMM02_07240.
  2-Oxobutanoate <=> (S)-2-Aminobutanoate. (S)-2-Aminobutanoate + 2-Oxoglutarate <=> 2-Oxobutanoate + L-Glutamate (R10991, EC 2.6.1.42). Catalysed by branched-chain amino acid aminotransferase: FMM02_10635.
  (S)-2-Aminobutanoate => gamma-L-Glutamyl-L-2-aminobutyrate. ATP + L-Glutamate + (S)-2-Aminobutanoate <=> ADP + Orthophosphate + gamma-L-Glutamyl-L-2-aminobutyrate (R10993, EC 6.3.2.2). Catalysed by glutamate---cysteine ligase: FMM02_04055.
  L-Cysteine <=> Pyruvate. L-Cysteine + H2O <=> Hydrogen sulfide + Pyruvate + Ammonia (R00782, EC 4.4.1.13). Catalysed by cysteine-S-conjugate beta-lyase: FMM02_00155.
  Mercaptopyruvate => Pyruvate. Mercaptopyruvate + Thioredoxin <=> Hydrogen sulfide + Pyruvate + Thioredoxin disulfide (R03105, EC 2.8.1.2). Catalysed by thiosulfate/3-mercaptopyruvate sulfurtransferase: sseA (FMM02_03965).
  L-Cystine => Thiocysteine. L-Cystine + H2O <=> Pyruvate + Ammonia + Thiocysteine (R02408, EC 4.4.1.13). Catalysed by cysteine-S-conjugate beta-lyase: FMM02_00155.
  L-Serine => Dehydroalanine. L-Serine <=> Dehydroalanine + H2O (R00590, EC 4.3.1.17). Catalysed by L-serine dehydratase: FMM02_01920.
  O-Phospho-L-serine <=> 3-Phosphonooxypyruvate. O-Phospho-L-serine + 2-Oxoglutarate <=> 3-Phosphonooxypyruvate + L-Glutamate (R04173, EC 2.6.1.52). Catalysed by phosphoserine aminotransferase: FMM02_07635.
  3-Phosphonooxypyruvate <=> 3-Phospho-D-glycerate. 3-Phospho-D-glycerate + NAD+ <=> 3-Phosphonooxypyruvate + NADH + H+ (R01513, EC 1.1.1.95). Catalysed by D-3-phosphoglycerate dehydrogenase / 2-oxoglutarate reductase: FMM02_07630.
  L-Methionine S-oxide => L-Methionine. L-Methionine + Thioredoxin disulfide + H2O <=> L-Methionine S-oxide + Thioredoxin (R02025, EC 1.8.4.14). Catalysed by L-methionine (R)-S-oxide reductase: FMM02_03490.
  (2R)-3-Sulfolactate <=> 3-Sulfopyruvate. (2R)-3-Sulfolactate + NAD+ <=> 3-Sulfopyruvate + NADH + H+ (R07136, EC 1.1.1.37). Catalysed by malate dehydrogenase: mdh (FMM02_03615).

[Other genes on the map]
  FMM02_08395: cysteine synthase
  cysK (FMM02_09205): cysteine synthase

[Modules complete in this genome]
  Cysteine biosynthesis, serine => cysteine (M00021)
